Organism: Prasinoderma coloniale
Source: MapMan bin assignment (PLAZA 5.0)

Phosphatidate (8):
PRCOL_00000183, PRCOL_00000328, PRCOL_00000503, PRCOL_00000522, PRCOL_00002791, PRCOL_00006017, PRCOL_00006733, PRCOL_00006772

Diacylglycerol (4):
PRCOL_00001256 PRCOL_00002562 PRCOL_00000794 PRCOL_00003536

Triacylglycerol (6):
PRCOL_00000547, PRCOL_00002371, PRCOL_00002759, PRCOL_00003066, PRCOL_00006657, PRCOL_00006880

Phosphatidylethanolamine (6):
PRCOL_00000701, PRCOL_00000702, PRCOL_00002495, PRCOL_00005716, PRCOL_00006167, PRCOL_00006286

Phosphatidylcholine (4):
PRCOL_00000702, PRCOL_00002600, PRCOL_00005528, PRCOL_00005716

Phosphatidylserine (1):
PRCOL_00004560

Phosphatidylglycerol (5):
PRCOL_00000708 PRCOL_00000898 PRCOL_00003225 PRCOL_00003325 PRCOL_00006057

Cardiolipin (2):
PRCOL_00002006, PRCOL_00002675

Betaine (2):
PRCOL_00000504, PRCOL_00000599

MapMan bin: Lipid metabolism > glycerolipid biosynthesis
Identifier: 5.2
Parent bin: Lipid metabolism
Child terms with annotated genes: Lipid metabolism > glycerolipid biosynthesis > phosphatidate (8); Lipid metabolism > glycerolipid biosynthesis > diacylglycerol (4); Lipid metabolism > glycerolipid biosynthesis > triacylglycerol (6); Lipid metabolism > glycerolipid biosynthesis > phosphatidylethanolamine (6); Lipid metabolism > glycerolipid biosynthesis > phosphatidylcholine (4); Lipid metabolism > glycerolipid biosynthesis > phosphatidylserine (1); Lipid metabolism > glycerolipid biosynthesis > phosphatidylglycerol (5); Lipid metabolism > glycerolipid biosynthesis > cardiolipin (2); Lipid metabolism > glycerolipid biosynthesis > betaine lipid (2)
